A KEGG organism pathway
Organism: Vibrio ostreae (Prokaryotes > Bacteria > other Gammaproteobacteria > Vibrio)
Projected from a reference pathway through KEGG orthologs, so not all of it need apply to this organism.
Only part of this genome's gene assignments is listed here.

## Genes
  folA (KNV97_16825): type 3 dihydrofolate reductase [K00287; EC 1.5.1.3]
  metH (KNV97_17070): 5-methyltetrahydrofolate--homocysteine methyltransferase [K00548; EC 2.1.1.13]
  KNV97_14435: serine hydroxymethyltransferase [K00600; EC 2.1.2.1]

The pathway described above: Folate transport and metabolism - Vibrio ostreae
KEGG pathway vos04981
Class: Organismal Systems > Digestive system
